Organism: Fragaria vesca
Source: PlantRegMap
Method: promoter scan with the factor's binding motif, no further support

Genes with the motif in their promoter (269):
gene28387-v1.0-hybrid, gene31623-v1.0-hybrid, gene13556-v1.0-hybrid, gene03728-v1.0-hybrid, gene24487-v1.0-hybrid, gene27056-v1.0-hybrid, gene16821-v1.0-hybrid, gene12744-v1.0-hybrid, gene10703-v1.0-hybrid, gene09436-v1.0-hybrid, gene30343-v1.0-hybrid, gene32057-v1.0-hybrid, gene22509-v1.0-hybrid, gene15334-v1.0-hybrid, gene10964-v1.0-hybrid, gene27795-v1.0-hybrid, gene22177-v1.0-hybrid, gene10738-v1.0-hybrid, gene19843-v1.0-hybrid, gene27541-v1.0-hybrid, gene13574-v1.0-hybrid, gene29384-v1.0-hybrid, gene30241-v1.0-hybrid, gene25741-v1.0-hybrid, gene30085-v1.0-hybrid,
gene25054-v1.0-hybrid, gene15789-v1.0-hybrid, gene27794-v1.0-hybrid, gene01383-v1.0-hybrid, gene23881-v1.0-hybrid, gene30339-v1.0-hybrid, gene16046-v1.0-hybrid, gene22204-v1.0-hybrid, gene11853-v1.0-hybrid, gene21879-v1.0-hybrid, gene28303-v1.0-hybrid, gene12792-v1.0-hybrid, gene03332-v1.0-hybrid, gene17356-v1.0-hybrid, gene17204-v1.0-hybrid, gene16762-v1.0-hybrid, gene12410-v1.0-hybrid, gene05024-v1.0-hybrid, gene13846-v1.0-hybrid, gene13200-v1.0-hybrid, gene11245-v1.0-hybrid, gene18607-v1.0-hybrid, gene12791-v1.0-hybrid, gene31143-v1.0-hybrid, gene18273-v1.0-hybrid,
gene31167-v1.0-hybrid, gene08752-v1.0-hybrid, gene22348-v1.0-hybrid, gene11157-v1.0-hybrid, gene19904-v1.0-hybrid, gene25107-v1.0-hybrid, gene04164-v1.0-hybrid, gene23279-v1.0-hybrid, gene13847-v1.0-hybrid, gene19096-v1.0-hybrid, gene20796-v1.0-hybrid, gene09435-v1.0-hybrid, gene31590-v1.0-hybrid, gene09440-v1.0-hybrid, gene08753-v1.0-hybrid, gene19983-v1.0-hybrid, gene28205-v1.0-hybrid, gene30376-v1.0-hybrid, gene15222-v1.0-hybrid, gene11754-v1.0-hybrid, gene31024-v1.0-hybrid, gene16080-v1.0-hybrid, gene19777-v1.0-hybrid, gene26450-v1.0-hybrid, gene34780-v1.0-hybrid,
gene25618-v1.0-hybrid, gene12245-v1.0-hybrid, gene09148-v1.0-hybrid, gene32507-v1.0-hybrid, gene14927-v1.0-hybrid, gene12241-v1.0-hybrid, gene08289-v1.0-hybrid, gene30933-v1.0-hybrid, gene27383-v1.0-hybrid, gene13051-v1.0-hybrid, gene31534-v1.0-hybrid, gene02115-v1.0-hybrid, gene15143-v1.0-hybrid, gene34797-v1.0-hybrid, gene09832-v1.0-hybrid, gene12463-v1.0-hybrid, gene22512-v1.0-hybrid, gene28643-v1.0-hybrid, gene14286-v1.0-hybrid, gene01373-v1.0-hybrid, gene20864-v1.0-hybrid, gene15408-v1.0-hybrid, gene18068-v1.0-hybrid, gene24401-v1.0-hybrid, gene09308-v1.0-hybrid,
gene13145-v1.0-hybrid, gene16931-v1.0-hybrid, gene05849-v1.0-hybrid, gene19228-v1.0-hybrid, gene13354-v1.0-hybrid, gene25766-v1.0-hybrid, gene26616-v1.0-hybrid, gene31242-v1.0-hybrid, gene08577-v1.0-hybrid, gene11029-v1.0-hybrid, gene24397-v1.0-hybrid, gene13179-v1.0-hybrid, gene09151-v1.0-hybrid, gene31119-v1.0-hybrid, gene01039-v1.0-hybrid, gene28612-v1.0-hybrid, gene32570-v1.0-hybrid, gene12874-v1.0-hybrid, gene08632-v1.0-hybrid, gene34769-v1.0-hybrid, gene02652-v1.0-hybrid, gene25070-v1.0-hybrid, gene27262-v1.0-hybrid, gene11689-v1.0-hybrid, gene34921-v1.0-hybrid,
gene22561-v1.0-hybrid, gene18093-v1.0-hybrid, gene24070-v1.0-hybrid, gene00273-v1.0-hybrid, gene06866-v1.0-hybrid, gene13552-v1.0-hybrid, gene15539-v1.0-hybrid, gene18086-v1.0-hybrid, gene28793-v1.0-hybrid, gene15052-v1.0-hybrid, gene29383-v1.0-hybrid, gene21493-v1.0-hybrid, gene29969-v1.0-hybrid, gene24310-v1.0-hybrid, gene11242-v1.0-hybrid, gene03627-v1.0-hybrid, gene10087-v1.0-hybrid, gene30084-v1.0-hybrid, gene15648-v1.0-hybrid, gene24700-v1.0-hybrid, gene08588-v1.0-hybrid, gene30245-v1.0-hybrid, gene23809-v1.0-hybrid, gene08100-v1.0-hybrid, gene29519-v1.0-hybrid,
gene00719-v1.0-hybrid, gene17285-v1.0-hybrid, gene06729-v1.0-hybrid, gene26020-v1.0-hybrid, gene23120-v1.0-hybrid, gene01041-v1.0-hybrid, gene14310-v1.0-hybrid, gene32341-v1.0-hybrid, gene20912-v1.0-hybrid, gene22615-v1.0-hybrid, gene25579-v1.0-hybrid, gene13313-v1.0-hybrid, gene31902-v1.0-hybrid, gene15206-v1.0-hybrid, gene04969-v1.0-hybrid, gene02149-v1.0-hybrid, gene32571-v1.0-hybrid, gene06520-v1.0-hybrid, gene07949-v1.0-hybrid, gene34982-v1.0-hybrid, gene20309-v1.0-hybrid, gene03245-v1.0-hybrid, gene08731-v1.0-hybrid, gene12870-v1.0-hybrid, gene26437-v1.0-hybrid,
gene12354-v1.0-hybrid, gene11604-v1.0-hybrid, gene14481-v1.0-hybrid, gene02370-v1.0-hybrid, gene32362-v1.0-hybrid, gene03863-v1.0-hybrid, gene16270-v1.0-hybrid, gene26762-v1.0-hybrid, gene13496-v1.0-hybrid, gene18310-v1.0-hybrid, gene20446-v1.0-hybrid, gene09170-v1.0-hybrid, gene27967-v1.0-hybrid, gene18904-v1.0-hybrid, gene05704-v1.0-hybrid, gene19604-v1.0-hybrid, gene11237-v1.0-hybrid, gene04287-v1.0-hybrid, gene28201-v1.0-hybrid, gene06519-v1.0-hybrid, gene27263-v1.0-hybrid, gene18320-v1.0-hybrid, gene22181-v1.0-hybrid, gene16910-v1.0-hybrid, gene07945-v1.0-hybrid,
gene02303-v1.0-hybrid, gene04348-v1.0-hybrid, gene31107-v1.0-hybrid, gene05483-v1.0-hybrid, gene18967-v1.0-hybrid, gene00908-v1.0-hybrid, gene05326-v1.0-hybrid, gene09330-v1.0-hybrid, gene16806-v1.0-hybrid, gene05705-v1.0-hybrid, gene35099-v1.0-hybrid, gene30212-v1.0-hybrid, gene03642-v1.0-hybrid, gene32332-v1.0-hybrid, gene08729-v1.0-hybrid, gene30483-v1.0-hybrid, gene20069-v1.0-hybrid, gene03677-v1.0-hybrid, gene07593-v1.0-hybrid, gene13333-v1.0-hybrid, gene24766-v1.0-hybrid, gene03050-v1.0-hybrid, gene13639-v1.0-hybrid, gene00091-v1.0-hybrid, gene09578-v1.0-hybrid,
gene26362-v1.0-hybrid, gene15181-v1.0-hybrid, gene35081-v1.0-hybrid, gene01444-v1.0-hybrid, gene19237-v1.0-hybrid, gene28660-v1.0-hybrid, gene16184-v1.0-hybrid, gene25765-v1.0-hybrid, gene32610-v1.0-hybrid, gene05199-v1.0-hybrid, gene23788-v1.0-hybrid, gene31535-v1.0-hybrid, gene32451-v1.0-hybrid, gene34055-v1.0-hybrid, gene05640-v1.0-hybrid, gene25327-v1.0-hybrid, gene02676-v1.0-hybrid, gene04230-v1.0-hybrid, gene00152-v1.0-hybrid, gene28619-v1.0-hybrid, gene08303-v1.0-hybrid, gene30738-v1.0-hybrid, gene30770-v1.0-hybrid, gene31460-v1.0-hybrid, gene11840-v1.0-hybrid,
gene07969-v1.0-hybrid, gene16664-v1.0-hybrid, gene20159-v1.0-hybrid, gene09486-v1.0-hybrid, gene05521-v1.0-hybrid, gene06127-v1.0-hybrid, gene00640-v1.0-hybrid, gene31063-v1.0-hybrid, gene11248-v1.0-hybrid, gene14649-v1.0-hybrid, gene09047-v1.0-hybrid, gene03727-v1.0-hybrid, gene03285-v1.0-hybrid, gene01970-v1.0-hybrid, gene25651-v1.0-hybrid, gene15422-v1.0-hybrid, gene25863-v1.0-hybrid, gene23415-v1.0-hybrid, gene17168-v1.0-hybrid

Regulon: gene02623-v1.0-hybrid targets
